A KEGG organism pathway
Organism: Puntigrus tetrazona (Sumatra barb) (Eukaryotes > Animals > Fishes > Cypriniformes)
The steps and any description are KEGG's general ones. This genome's genes are matched to them by orthology.

Interactions and regulation (reference wiring, genes placed by orthology)
* vamp1b group (vamp1b, vamp1a, vamp2, vamp3) activates the complex of snap23.1/122361875 [SNAP23] + stx1a group (stx1a, stx1b, stx2a, stx3a, stx2b, stx3b, stx4, 122326554 [STX1B_2_3]).
* vamp4 activates the complex of snap23.1/122361875 [SNAP23] + stx1a group.
* vamp4 activates the complex of stx16 + stx6 + vti1a/vti1b.
* ykt6 activates the complex of vti1a/vti1b + stx8 + stx7l.
* bet1/bet1l activates the complex of sec22bb/sec22ba + gosr2 + stx5al/stx5a.
* sec22bb/sec22ba activates the complex of bnip1b/bnip1a + use1 + stx18.

Genes
* stx1a (122359561): syntaxin 1A [K04560]
* stx1b (122323925): syntaxin 1B/2/3 [K08486]
* 122326554: syntaxin 1B/2/3 [K08486]
* stx2a (122326659): syntaxin 1B/2/3 [K08486]
* stx3a (122345167): syntaxin 1B/2/3 [K08486]
* stx2b (122350474): syntaxin 1B/2/3 [K08486]
* stx3b (122358027): syntaxin 1B/2/3 [K08486]
* stx11b.1 (122325347): syntaxin 11 [K08487]
* stx11b.2 (122325348): syntaxin 11 [K08487]
* stx19 (122351202): syntaxin 11 [K08487]
* stx11a (122361471): syntaxin 11 [K08487]
* stx7l (122325103): syntaxin 7 [K08488]
* stx16 (122347247): syntaxin 16 [K08489]
* stx5al (122326442): syntaxin 5 [K08490]
* stx5a (122357940): syntaxin 5 [K08490]
* stx17 (122361007): syntaxin 17 [K08491]
* stx18 (122333632): syntaxin 18 [K08492]
* vti1a (122355326): vesicle transport through interaction with t-SNAREs 1 [K08493]
* vti1b (122356363): vesicle transport through interaction with t-SNAREs 1 [K08493]
* gosr1 (122326820): Golgi SNAP receptor complex member 1 [K08495]
* gosr2 (122342037): Golgi SNAP receptor complex member 2 [K08496]
* bnip1b (122326144): protein transport protein SEC20 [K08497]
* bnip1a (122357916): protein transport protein SEC20 [K08497]
* stx6 (122327685): syntaxin 6 [K08498]
* stx8 (122346898): syntaxin 8 [K08501]
* bet1 (122323781): blocked early in transport 1 [K08504]
* bet1l (122330931): blocked early in transport 1 [K08504]
* use1 (122327578): unconventional SNARE in the endoplasmic reticulum protein 1 [K08507]
* snap23.1 (122361870): synaptosomal-associated protein 23 [K08508]
* 122361875: synaptosomal-associated protein 23 [K08508]
* snap29 (122351084): synaptosomal-associated protein 29 [K08509]
* vamp1b (122360730): vesicle-associated membrane protein 1 [K08510]
* vamp8 (122345908): vesicle-associated membrane protein 8 [K08512]
* si:ch73-234b20.5 (122352809): vesicle-associated membrane protein 8 [K08512]
* vamp4 (122325281): vesicle-associated membrane protein 4 [K08513]
* vamp5 (122346001): vesicle-associated membrane protein 5 [K08514]
* vamp7 (122357391): vesicle-associated membrane protein 7 [K08515]
* ykt6 (122333812): synaptobrevin homolog YKT6 [K08516]
* sec22bb (122351092): vesicle transport protein SEC22 [K08517]
* sec22ba (122356243): vesicle transport protein SEC22 [K08517]
* stx4 (122355273): syntaxin 4 [K13502]
* vamp1a (122323897): vesicle-associated membrane protein 2 [K13504]
* vamp2 (122353034): vesicle-associated membrane protein 2 [K13504]
* vamp3 (122354495): vesicle-associated membrane protein 3 [K13505]

This pathway is SNARE interactions in vesicular transport - Puntigrus tetrazona (Sumatra barb).
KEGG pathway ptet04130
Class: Genetic Information Processing > Folding, sorting and degradation
